Subunit: RAB32
Organism: Homo sapiens

Predicted complexes listed under this subunit:
UROD, RAB38, RAB32 [hu.MAP3]
RAB38, RAB32 [hu.MAP2, hu.MAP3]
RAB38, RAB32, SHROOM3 [hu.MAP, hu.MAP2]